Organism: Alteraurantiacibacter aestuarii. Proteins placed by automatic annotation (unreviewed entries).

Member: phosphomethylpyrimidine synthase (EC 4.1.99.17). Genes: thiC (GRI32_02105, A0A844ZI93)
  5-amino-1-(5-phospho-beta-D-ribosyl)imidazole + S-adenosyl-L-methionine = 4-amino-2-methyl-5-(phosphooxymethyl)pyrimidine + CO + 5'-deoxyadenosine + formate + L-methionine + 3 H(+) [RHEA:24840]
Other members. Genes: thiD (GRI32_10595, A0A844ZUG8)

Pathway: thiamine diphosphate biosynthesis (cofactor biosynthesis) in Alteraurantiacibacter aestuarii.
